Organism: Beta vulgaris
Source: MapMan bin assignment (PLAZA 5.0)

Genes assigned to this bin (1):
- EL10Ac1g00095

MapMan bin: Protein modification > glycosylation > N-linked glycosylation > complex N-glycan maturation > alpha-1,4-fucosyltransferase
Identifier: 18.1.1.6.10
Parent bin: Protein modification > glycosylation > N-linked glycosylation > complex N-glycan maturation
